A KEGG organism pathway
Organism: Picosynechococcus sp. PCC 7002 (Prokaryotes > Bacteria > Cyanobacteriota > Picosynechococcus)
Derived from the reference map by orthology, which does not show that the pathway is active here.

[Reaction sequence 1 (genes listed for only part of it)]
1) Sulfur-carrier protein => Adenylyl-[sulfur-carrier protein]. Reaction R07459. No gene is listed for this step.
2) Adenylyl-[sulfur-carrier protein] => Thiocarboxy-[sulfur-carrier protein]. Reaction R07461. No gene is listed for this step.
3) New starting compound: L-Tyrosine => Iminoglycine. Reaction R10246. No gene is listed for this step.
4) 1-Deoxy-D-xylulose 5-phosphate + Iminoglycine + Thiocarboxy-[sulfur-carrier protein] => 2-[(2R,5Z)-2-Carboxy-4-methylthiazol-5(2H)-ylidene]ethyl phosphate. 1-Deoxy-D-xylulose 5-phosphate + Iminoglycine + Thiocarboxy-[sulfur-carrier protein] <=> 2-[(2R,5Z)-2-Carboxy-4-methylthiazol-5(2H)-ylidene]ethyl phosphate + Sulfur-carrier protein + 2 H2O (R10247, EC 2.8.1.10). Catalysed by thiazole synthase: thiO_thiG (SYNPCC7002_A1826).
5) 2-[(2R,5Z)-2-Carboxy-4-methylthiazol-5(2H)-ylidene]ethyl phosphate => 2-(2-Carboxy-4-methylthiazol-5-yl)ethyl phosphate. Reaction R09977. No gene is listed for this step.
6) New starting compound: Aminoimidazole ribotide => 4-Amino-2-methyl-5-(phosphooxymethyl)pyrimidine. Aminoimidazole ribotide + S-Adenosyl-L-methionine <=> 4-Amino-2-methyl-5-(phosphooxymethyl)pyrimidine + 5'-Deoxyadenosine + L-Methionine + Formate + CO (R03472, EC 4.1.99.17). Catalysed by phosphomethylpyrimidine synthase: thiC (SYNPCC7002_A0831).
7) 4-Amino-2-methyl-5-(phosphooxymethyl)pyrimidine => 4-Amino-5-hydroxymethyl-2-methylpyrimidine diphosphate. ATP + 4-Amino-2-methyl-5-(phosphooxymethyl)pyrimidine <=> ADP + 4-Amino-5-hydroxymethyl-2-methylpyrimidine diphosphate (R04509, EC 2.7.4.7). Catalysed by hydroxymethylpyrimidine/phosphomethylpyrimidine kinase: thiD (SYNPCC7002_A0025).
8) 4-Amino-5-hydroxymethyl-2-methylpyrimidine diphosphate + 2-(2-Carboxy-4-methylthiazol-5-yl)ethyl phosphate => Thiamin monophosphate. 4-Amino-5-hydroxymethyl-2-methylpyrimidine diphosphate + 2-(2-Carboxy-4-methylthiazol-5-yl)ethyl phosphate <=> Thiamin monophosphate + Diphosphate + CO2 (R10712, EC 2.5.1.3). Catalysed by thiamine-phosphate pyrophosphorylase: thiE (SYNPCC7002_A0279).
9) Thiamin monophosphate => Thiamin diphosphate. ATP + Thiamin monophosphate <=> ADP + Thiamin diphosphate (R00617, EC 2.7.4.16). Catalysed by thiamine-monophosphate kinase: thiL (SYNPCC7002_A1254).

[Reaction sequence 2 (genes listed for only part of it)]
1) 5-(2-Hydroxyethyl)-4-methylthiazole => 4-Methyl-5-(2-phosphooxyethyl)thiazole. Reaction R04448. No gene is listed for this step.
2) New starting compound: 4-Amino-5-hydroxymethyl-2-methylpyrimidine => 4-Amino-2-methyl-5-(phosphooxymethyl)pyrimidine. ATP + 4-Amino-5-hydroxymethyl-2-methylpyrimidine <=> ADP + 4-Amino-2-methyl-5-(phosphooxymethyl)pyrimidine (R03471, EC 2.7.1.49). Catalysed by hydroxymethylpyrimidine/phosphomethylpyrimidine kinase: thiD.
3) 4-Amino-2-methyl-5-(phosphooxymethyl)pyrimidine => 4-Amino-5-hydroxymethyl-2-methylpyrimidine diphosphate. Reaction R04509 (thiD), as in step 7 of reaction sequence 1.
4) 4-Amino-5-hydroxymethyl-2-methylpyrimidine diphosphate + 4-Methyl-5-(2-phosphooxyethyl)thiazole => Thiamin monophosphate. 4-Amino-5-hydroxymethyl-2-methylpyrimidine diphosphate + 4-Methyl-5-(2-phosphooxyethyl)thiazole <=> Diphosphate + Thiamin monophosphate (R03223, EC 2.5.1.3). Catalysed by thiamine-phosphate pyrophosphorylase: thiE.

[Further reactions]
* Thiamin monophosphate => Thiamine. Thiamin monophosphate + H2O <=> Thiamine + Orthophosphate (R02135, EC 3.1.3.100). Catalysed by ribosome biogenesis GTPase / thiamine phosphate phosphatase: SYNPCC7002_A0691.
* Thiamin diphosphate => Thiamin monophosphate. Thiamin diphosphate + H2O <=> Thiamin monophosphate + Orthophosphate (R00615, EC 3.6.1.-). Catalysed by ribosome biogenesis GTPase / thiamine phosphate phosphatase: SYNPCC7002_A0691.
* Thiamin diphosphate => Thiamin triphosphate. Thiamin diphosphate + ADP <=> Thiamin triphosphate + AMP (R11319, EC 2.7.4.3). Catalysed by adenylate kinase: adk (SYNPCC7002_A1046).
* D-Glyceraldehyde 3-phosphate + Pyruvate => 1-Deoxy-D-xylulose 5-phosphate. Pyruvate + D-Glyceraldehyde 3-phosphate <=> 1-Deoxy-D-xylulose 5-phosphate + CO2 (R05636, EC 2.2.1.7). Catalysed by 1-deoxy-D-xylulose-5-phosphate synthase: dxs (SYNPCC7002_A1172).
* [Enzyme]-cysteine + L-Cysteine => [Enzyme]-S-sulfanylcysteine. [Enzyme]-cysteine + L-Cysteine <=> [Enzyme]-S-sulfanylcysteine + L-Alanine (R07460, EC 2.8.1.7). Catalysed by cysteine desulfurase: nifS (SYNPCC7002_A0787), nifS (SYNPCC7002_A0921).

The pathway described above: Thiamine metabolism - Picosynechococcus sp. PCC 7002
KEGG pathway syp00730
Class: Metabolism > Metabolism of cofactors and vitamins
